# DNA replication - Pantoea dispersa
KEGG pathway pdip03030
Organism: Pantoea dispersa (Prokaryotes > Bacteria > Enterobacteria > Pantoea)
Projected from a reference pathway through KEGG orthologs, so not all of it need apply to this organism.
Only part of this genome's gene assignments is listed here.
Class: Genetic Information Processing > Replication and repair

## Genes
  ligA (KFZ74_05810): DNA ligase (NAD+) [K01972; EC 6.5.1.2]
  ligB (KFZ74_19735): DNA ligase (NAD+) [K01972; EC 6.5.1.2]
  dnaB (KFZ74_18040): replicative DNA helicase [K02314; EC 5.6.2.3]
  dnaG (KFZ74_02710): DNA primase [K02316; EC 2.7.7.101]
  polA (KFZ74_19845): DNA polymerase I [K02335; EC 2.7.7.7]
  dnaE (KFZ74_16115): DNA polymerase III subunit alpha [K02337; EC 2.7.7.7]
  dnaN (KFZ74_00010): DNA polymerase III subunit beta [K02338; EC 2.7.7.7]
  holA (KFZ74_14420): DNA polymerase III subunit delta [K02340; EC 2.7.7.7]
  holB (KFZ74_12355): DNA polymerase III subunit delta' [K02341; EC 2.7.7.7]
  dnaQ (KFZ74_15970): DNA polymerase III subunit epsilon [K02342; EC 2.7.7.7]
  dnaX (KFZ74_15020): DNA polymerase III subunit gamma/tau [K02343; EC 2.7.7.7]
  KFZ74_20755: hypothetical protein [K02345; EC 2.7.7.7]
  ssb1 (KFZ74_17995): single-strand DNA-binding protein [K03111]
  rnhA (KFZ74_15975): ribonuclease HI [K03469; EC 3.1.26.4]
  rnhB (KFZ74_16120): ribonuclease HII [K03470; EC 3.1.26.4]
